Alpha-ribazole biosynthesis in Frankia alni ACN14a

Class: Nucleoside biosynthesis. Proteins placed by automatic annotation (unreviewed entries).

Sub-pathway: alpha-ribazole from 5,6-dimethylbenzimidazole
Step 1 of 2: nicotinate-nucleotide--dimethylbenzimidazole phosphoribosyltransferase (EC 2.4.2.21). Genes: cobT (FRAAL5141, Q0RFG3)
  5,6-dimethylbenzimidazole + nicotinate beta-D-ribonucleotide = alpha-ribazole 5'-phosphate + nicotinate + H(+) [RHEA:11196]
